IMP biosynthesis via salvage pathway in Certhia brachydactyla

Class: Purine metabolism. Proteins placed by automatic annotation (unreviewed entries).

Sub-pathway: IMP from hypoxanthine
Step 1 of 1: hypoxanthine phosphoribosyltransferase (EC 2.4.2.8). Genes: Hprt1_0 (CERBRA_R06957, A0A7L1VWC6)
  IMP + diphosphate = hypoxanthine + 5-phospho-alpha-D-ribose 1-diphosphate [RHEA:17973]
  GMP + diphosphate = guanine + 5-phospho-alpha-D-ribose 1-diphosphate [RHEA:25424]

Not placed at a step:
Other members. Genes: Ampd2_0 (CERBRA_R02913, A0A7L1W4N0), Ampd1 (CERBRA_R06729, A0A7L1WUC7), Ampd3 (CERBRA_R02476, A0A7L1WY39)
